L-cysteine biosynthesis VII (from S-sulfo-L-cysteine) in Candidatus Heritagella intestinalis
Subsystem of SRR22360834_bin.10 (ParkinsonLab/Chicken_microbiome), a genome-scale metabolic model of Candidatus Heritagella intestinalis. It holds 4 reactions and 1 gene.

reaction | equation | compartment | EC | gene rule | PMID
rxn00423_c0: acetyl-CoA:L-serine O-acetyltransferase | L-Serine + Acetyl-CoA → CoA + O-Acetyl-L-serine | cytosol | 2.3.1.30 | k141_69631_1619_1017 | -
rxn06256_c0: Glutathione:protein-disulfide oxidoreductase | 2 GSH + Insulin ⇌ Oxidized glutathione + Insulin dithiol | cytosol | 1.8.4.2 | - | -
rxn06527_c0: Glutathione:protein-disulfide oxidoreductase | Oxidized glutathione + Protein dithiol ⇌ 2 GSH + Protein disulfide | cytosol | 1.8.4.2 | - | -
rxn08670_c0: glutaredoxin reductase | 2 GSH + glutaredoxin (oxidized) ⇌ Oxidized glutathione + glutaredoxin (reduced) | cytosol | 1.8.4.2 | - | -